7,8-dihydroneopterin triphosphate biosynthesis in Onychostoma macrolepis

Class: Cofactor biosynthesis. Proteins placed by automatic annotation (unreviewed entries).

Sub-pathway: 7,8-dihydroneopterin triphosphate from GTP
Step 1 of 1: GTP cyclohydrolase I (EC 3.5.4.16). Genes: G5714_016830 (A0A7J6C457), G5714_012556 (A0A7J6CHF5)
  GTP + H2O = 7,8-dihydroneopterin 3'-triphosphate + formate + H(+) [RHEA:17473]
